A KEGG organism pathway
Organism: Pyrobaculum neutrophilum (Prokaryotes > Archaea > Thermoproteota > Pyrobaculum)
The steps and any description are KEGG's general ones. This genome's genes are matched to them by orthology.

[Reaction sequence 1]
1) 3-Methyl-2-oxobutanoic acid => 2-Dehydropantoate. 5,10-Methylenetetrahydrofolate + 3-Methyl-2-oxobutanoic acid + H2O <=> Tetrahydrofolate + 2-Dehydropantoate (R01226, EC 2.1.2.11). Catalysed by 3-methyl-2-oxobutanoate hydroxymethyltransferase: Tneu_0314.
2) 2-Dehydropantoate <=> (R)-Pantoate. (R)-Pantoate + NADP+ <=> 2-Dehydropantoate + NADPH + H+ (R02472, EC 1.1.1.169). Catalysed by 2-dehydropantoate 2-reductase: Tneu_0313.
3) (R)-Pantoate => (R)-4-Phosphopantoate. ATP + (R)-Pantoate <=> ADP + (R)-4-Phosphopantoate (R09378, EC 2.7.1.169). Catalysed by pantoate kinase: Tneu_0312.
4) (R)-4-Phosphopantoate => D-4'-Phosphopantothenate. ATP + (R)-4-Phosphopantoate + beta-Alanine <=> AMP + Diphosphate + D-4'-Phosphopantothenate (R09379, EC 6.3.2.36). Catalysed by 4-phosphopantoate---beta-alanine ligase: Tneu_0315.
5) D-4'-Phosphopantothenate => (R)-4'-Phosphopantothenoyl-L-cysteine. CTP + D-4'-Phosphopantothenate + L-Cysteine <=> CMP + Diphosphate + (R)-4'-Phosphopantothenoyl-L-cysteine (R04231, EC 6.3.2.5). Catalysed by phosphopantothenoylcysteine decarboxylase / phosphopantothenate---cysteine ligase: Tneu_0238.
6) (R)-4'-Phosphopantothenoyl-L-cysteine => Pantetheine 4'-phosphate. (R)-4'-Phosphopantothenoyl-L-cysteine <=> Pantetheine 4'-phosphate + CO2 (R03269, EC 4.1.1.36). Catalysed by phosphopantothenoylcysteine decarboxylase / phosphopantothenate---cysteine ligase: Tneu_0238.
7) Pantetheine 4'-phosphate <=> Dephospho-CoA. ATP + Pantetheine 4'-phosphate <=> Diphosphate + Dephospho-CoA (R03035, EC 2.7.7.3). Catalysed by pantetheine-phosphate adenylyltransferase: Tneu_0098.
8) Dephospho-CoA => CoA. GTP + Dephospho-CoA <=> GDP + CoA (R12608, EC 2.7.1.237). Catalysed by GTP-dependent dephospho-CoA kinase: Tneu_1532.

[Further reactions]
- L-Aspartate => beta-Alanine. L-Aspartate <=> beta-Alanine + CO2 (R00489, EC 4.1.1.11). Catalysed by aspartate 1-decarboxylase: Tneu_0357.
- Pyruvate => (S)-2-Acetolactate. (S)-2-Acetolactate + CO2 <=> 2 Pyruvate (R00226, EC 2.2.1.6). Catalysed by acetolactate synthase I/II/III large subunit: Tneu_1543; acetolactate synthase II small subunit: Tneu_1542.
- (S)-2-Acetolactate => (R)-2,3-Dihydroxy-3-methylbutanoate. (R)-2,3-Dihydroxy-3-methylbutanoate + NADP+ <=> (S)-2-Acetolactate + NADPH + H+ (R04439, EC 1.1.1.86). Catalysed by ketol-acid reductoisomerase: Tneu_1541.
- (R)-2,3-Dihydroxy-3-methylbutanoate => 3-Methyl-2-oxobutanoic acid. (R)-2,3-Dihydroxy-3-methylbutanoate <=> 3-Methyl-2-oxobutanoic acid + H2O (R04441, EC 4.2.1.9). Catalysed by dihydroxy-acid dehydratase: Tneu_1925.

Name of this pathway: Pantothenate and CoA biosynthesis - Pyrobaculum neutrophilum
KEGG pathway tne00770
Class: Metabolism > Metabolism of cofactors and vitamins

[Modules complete in this genome]
- Coenzyme A biosynthesis, archaea, 2-oxoisovalerate => 4-phosphopantoate => CoA (M00914)
